HL.SW.v1.0.G030108 targets (part 2 of 3)
Humulus lupulus, PlantRegMap

Method: promoter scan with the factor's binding motif, no further support

Genes with the motif in their promoter, continued:
HL.SW.v1.0.G015671, HL.SW.v1.0.G015677, HL.SW.v1.0.G015680, HL.SW.v1.0.G015681, HL.SW.v1.0.G015683, HL.SW.v1.0.G015691, HL.SW.v1.0.G015692, HL.SW.v1.0.G015731, HL.SW.v1.0.G015734, HL.SW.v1.0.G015741, HL.SW.v1.0.G015750, HL.SW.v1.0.G015753, HL.SW.v1.0.G015769, HL.SW.v1.0.G015773, HL.SW.v1.0.G015776, HL.SW.v1.0.G015779, HL.SW.v1.0.G015783, HL.SW.v1.0.G015790, HL.SW.v1.0.G015827, HL.SW.v1.0.G015830, HL.SW.v1.0.G015842, HL.SW.v1.0.G015845, HL.SW.v1.0.G015862, HL.SW.v1.0.G015865, HL.SW.v1.0.G015868,
HL.SW.v1.0.G015870, HL.SW.v1.0.G015886, HL.SW.v1.0.G015907, HL.SW.v1.0.G015914, HL.SW.v1.0.G015926, HL.SW.v1.0.G015937, HL.SW.v1.0.G015983, HL.SW.v1.0.G015984, HL.SW.v1.0.G015985, HL.SW.v1.0.G015992, HL.SW.v1.0.G015996, HL.SW.v1.0.G016005, HL.SW.v1.0.G016015, HL.SW.v1.0.G016051, HL.SW.v1.0.G016057, HL.SW.v1.0.G016079, HL.SW.v1.0.G016080, HL.SW.v1.0.G016081, HL.SW.v1.0.G016108, HL.SW.v1.0.G016122, HL.SW.v1.0.G016153, HL.SW.v1.0.G016157, HL.SW.v1.0.G016160, HL.SW.v1.0.G016164, HL.SW.v1.0.G016232,
HL.SW.v1.0.G016237, HL.SW.v1.0.G016243, HL.SW.v1.0.G016254, HL.SW.v1.0.G016293, HL.SW.v1.0.G016299, HL.SW.v1.0.G016312, HL.SW.v1.0.G016333, HL.SW.v1.0.G016334, HL.SW.v1.0.G016337, HL.SW.v1.0.G016346, HL.SW.v1.0.G016349, HL.SW.v1.0.G016354, HL.SW.v1.0.G016361, HL.SW.v1.0.G016362, HL.SW.v1.0.G016363, HL.SW.v1.0.G016364, HL.SW.v1.0.G016379, HL.SW.v1.0.G016389, HL.SW.v1.0.G016407, HL.SW.v1.0.G016414, HL.SW.v1.0.G016418, HL.SW.v1.0.G016427, HL.SW.v1.0.G016449, HL.SW.v1.0.G016454, HL.SW.v1.0.G016459,
HL.SW.v1.0.G016468, HL.SW.v1.0.G016502, HL.SW.v1.0.G016519, HL.SW.v1.0.G016540, HL.SW.v1.0.G016544, HL.SW.v1.0.G016545, HL.SW.v1.0.G016548, HL.SW.v1.0.G016556, HL.SW.v1.0.G016572, HL.SW.v1.0.G016577, HL.SW.v1.0.G016589, HL.SW.v1.0.G016595, HL.SW.v1.0.G016631, HL.SW.v1.0.G016645, HL.SW.v1.0.G016646, HL.SW.v1.0.G016677, HL.SW.v1.0.G016678, HL.SW.v1.0.G016695, HL.SW.v1.0.G016701, HL.SW.v1.0.G016709, HL.SW.v1.0.G016712, HL.SW.v1.0.G016713, HL.SW.v1.0.G016741, HL.SW.v1.0.G016754, HL.SW.v1.0.G016763,
HL.SW.v1.0.G016777, HL.SW.v1.0.G016783, HL.SW.v1.0.G016823, HL.SW.v1.0.G016876, HL.SW.v1.0.G016888, HL.SW.v1.0.G016894, HL.SW.v1.0.G016927, HL.SW.v1.0.G016936, HL.SW.v1.0.G016981, HL.SW.v1.0.G017023, HL.SW.v1.0.G017029, HL.SW.v1.0.G017035, HL.SW.v1.0.G017038, HL.SW.v1.0.G017041, HL.SW.v1.0.G017054, HL.SW.v1.0.G017078, HL.SW.v1.0.G017084, HL.SW.v1.0.G017091, HL.SW.v1.0.G017092, HL.SW.v1.0.G017119, HL.SW.v1.0.G017122, HL.SW.v1.0.G017133, HL.SW.v1.0.G017161, HL.SW.v1.0.G017164, HL.SW.v1.0.G017172,
HL.SW.v1.0.G017191, HL.SW.v1.0.G017203, HL.SW.v1.0.G017244, HL.SW.v1.0.G017245, HL.SW.v1.0.G017254, HL.SW.v1.0.G017260, HL.SW.v1.0.G017271, HL.SW.v1.0.G017303, HL.SW.v1.0.G017318, HL.SW.v1.0.G017372, HL.SW.v1.0.G017390, HL.SW.v1.0.G017404, HL.SW.v1.0.G017405, HL.SW.v1.0.G017420, HL.SW.v1.0.G017437, HL.SW.v1.0.G017454, HL.SW.v1.0.G017461, HL.SW.v1.0.G017483, HL.SW.v1.0.G017504, HL.SW.v1.0.G017505, HL.SW.v1.0.G017508, HL.SW.v1.0.G017528, HL.SW.v1.0.G017538, HL.SW.v1.0.G017540, HL.SW.v1.0.G017548,
HL.SW.v1.0.G017556, HL.SW.v1.0.G017557, HL.SW.v1.0.G017558, HL.SW.v1.0.G017559, HL.SW.v1.0.G017561, HL.SW.v1.0.G017568, HL.SW.v1.0.G017646, HL.SW.v1.0.G017660, HL.SW.v1.0.G017674, HL.SW.v1.0.G017676, HL.SW.v1.0.G017686, HL.SW.v1.0.G017690, HL.SW.v1.0.G017719, HL.SW.v1.0.G017724, HL.SW.v1.0.G017768, HL.SW.v1.0.G017770, HL.SW.v1.0.G017771, HL.SW.v1.0.G017776, HL.SW.v1.0.G017781, HL.SW.v1.0.G017809, HL.SW.v1.0.G017816, HL.SW.v1.0.G017826, HL.SW.v1.0.G017835, HL.SW.v1.0.G017838, HL.SW.v1.0.G017845,
HL.SW.v1.0.G017870, HL.SW.v1.0.G017913, HL.SW.v1.0.G017917, HL.SW.v1.0.G017925, HL.SW.v1.0.G017929, HL.SW.v1.0.G017944, HL.SW.v1.0.G017956, HL.SW.v1.0.G017973, HL.SW.v1.0.G017978, HL.SW.v1.0.G017988, HL.SW.v1.0.G017994, HL.SW.v1.0.G018035, HL.SW.v1.0.G018049, HL.SW.v1.0.G018051, HL.SW.v1.0.G018053, HL.SW.v1.0.G018055, HL.SW.v1.0.G018065, HL.SW.v1.0.G018067, HL.SW.v1.0.G018082, HL.SW.v1.0.G018087, HL.SW.v1.0.G018122, HL.SW.v1.0.G018130, HL.SW.v1.0.G018161, HL.SW.v1.0.G018171, HL.SW.v1.0.G018193,
HL.SW.v1.0.G018211, HL.SW.v1.0.G018216, HL.SW.v1.0.G018217, HL.SW.v1.0.G018220, HL.SW.v1.0.G018223, HL.SW.v1.0.G018242, HL.SW.v1.0.G018267, HL.SW.v1.0.G018271, HL.SW.v1.0.G018274, HL.SW.v1.0.G018275, HL.SW.v1.0.G018280, HL.SW.v1.0.G018286, HL.SW.v1.0.G018289, HL.SW.v1.0.G018292, HL.SW.v1.0.G018297, HL.SW.v1.0.G018306, HL.SW.v1.0.G018309, HL.SW.v1.0.G018356, HL.SW.v1.0.G018379, HL.SW.v1.0.G018380, HL.SW.v1.0.G018392, HL.SW.v1.0.G018406, HL.SW.v1.0.G018411, HL.SW.v1.0.G018425, HL.SW.v1.0.G018433,
HL.SW.v1.0.G018459, HL.SW.v1.0.G018494, HL.SW.v1.0.G018508, HL.SW.v1.0.G018525, HL.SW.v1.0.G018527, HL.SW.v1.0.G018543, HL.SW.v1.0.G018560, HL.SW.v1.0.G018582, HL.SW.v1.0.G018599, HL.SW.v1.0.G018600, HL.SW.v1.0.G018602, HL.SW.v1.0.G018605, HL.SW.v1.0.G018608, HL.SW.v1.0.G018616, HL.SW.v1.0.G018618, HL.SW.v1.0.G018624, HL.SW.v1.0.G018661, HL.SW.v1.0.G018667, HL.SW.v1.0.G018679, HL.SW.v1.0.G018698, HL.SW.v1.0.G018702, HL.SW.v1.0.G018710, HL.SW.v1.0.G018712, HL.SW.v1.0.G018721, HL.SW.v1.0.G018729,
HL.SW.v1.0.G018736, HL.SW.v1.0.G018765, HL.SW.v1.0.G018777, HL.SW.v1.0.G018840, HL.SW.v1.0.G018872, HL.SW.v1.0.G018878, HL.SW.v1.0.G018880, HL.SW.v1.0.G018892, HL.SW.v1.0.G018917, HL.SW.v1.0.G018944, HL.SW.v1.0.G018947, HL.SW.v1.0.G018975, HL.SW.v1.0.G018979, HL.SW.v1.0.G018983, HL.SW.v1.0.G018997, HL.SW.v1.0.G019012, HL.SW.v1.0.G019018, HL.SW.v1.0.G019025, HL.SW.v1.0.G019034, HL.SW.v1.0.G019049, HL.SW.v1.0.G019055, HL.SW.v1.0.G019058, HL.SW.v1.0.G019059, HL.SW.v1.0.G019065, HL.SW.v1.0.G019087,
HL.SW.v1.0.G019102, HL.SW.v1.0.G019109, HL.SW.v1.0.G019111, HL.SW.v1.0.G019124, HL.SW.v1.0.G019131, HL.SW.v1.0.G019149, HL.SW.v1.0.G019151, HL.SW.v1.0.G019152, HL.SW.v1.0.G019174, HL.SW.v1.0.G019181, HL.SW.v1.0.G019186, HL.SW.v1.0.G019207, HL.SW.v1.0.G019220, HL.SW.v1.0.G019221, HL.SW.v1.0.G019226, HL.SW.v1.0.G019233, HL.SW.v1.0.G019234, HL.SW.v1.0.G019249, HL.SW.v1.0.G019252, HL.SW.v1.0.G019268, HL.SW.v1.0.G019287, HL.SW.v1.0.G019299, HL.SW.v1.0.G019324, HL.SW.v1.0.G019376, HL.SW.v1.0.G019394,
HL.SW.v1.0.G019462, HL.SW.v1.0.G019466, HL.SW.v1.0.G019488, HL.SW.v1.0.G019490, HL.SW.v1.0.G019493, HL.SW.v1.0.G019522, HL.SW.v1.0.G019528, HL.SW.v1.0.G019533, HL.SW.v1.0.G019574, HL.SW.v1.0.G019597, HL.SW.v1.0.G019610, HL.SW.v1.0.G019622, HL.SW.v1.0.G019624, HL.SW.v1.0.G019642, HL.SW.v1.0.G019662, HL.SW.v1.0.G019663, HL.SW.v1.0.G019672, HL.SW.v1.0.G019678, HL.SW.v1.0.G019681, HL.SW.v1.0.G019683, HL.SW.v1.0.G019690, HL.SW.v1.0.G019743, HL.SW.v1.0.G019749, HL.SW.v1.0.G019779, HL.SW.v1.0.G019781,
HL.SW.v1.0.G019784, HL.SW.v1.0.G019788, HL.SW.v1.0.G019809, HL.SW.v1.0.G019823, HL.SW.v1.0.G019842, HL.SW.v1.0.G019873, HL.SW.v1.0.G019906, HL.SW.v1.0.G019918, HL.SW.v1.0.G019930, HL.SW.v1.0.G019932, HL.SW.v1.0.G019978, HL.SW.v1.0.G019984, HL.SW.v1.0.G019987, HL.SW.v1.0.G020001, HL.SW.v1.0.G020007, HL.SW.v1.0.G020040, HL.SW.v1.0.G020043, HL.SW.v1.0.G020057, HL.SW.v1.0.G020070, HL.SW.v1.0.G020071, HL.SW.v1.0.G020075, HL.SW.v1.0.G020081, HL.SW.v1.0.G020119, HL.SW.v1.0.G020122, HL.SW.v1.0.G020139,
HL.SW.v1.0.G020162, HL.SW.v1.0.G020189, HL.SW.v1.0.G020197, HL.SW.v1.0.G020203, HL.SW.v1.0.G020215, HL.SW.v1.0.G020216, HL.SW.v1.0.G020221, HL.SW.v1.0.G020227, HL.SW.v1.0.G020231, HL.SW.v1.0.G020241, HL.SW.v1.0.G020246, HL.SW.v1.0.G020250, HL.SW.v1.0.G020263, HL.SW.v1.0.G020267, HL.SW.v1.0.G020288, HL.SW.v1.0.G020301, HL.SW.v1.0.G020322, HL.SW.v1.0.G020354, HL.SW.v1.0.G020366, HL.SW.v1.0.G020375, HL.SW.v1.0.G020381, HL.SW.v1.0.G020401, HL.SW.v1.0.G020402, HL.SW.v1.0.G020426, HL.SW.v1.0.G020429,
HL.SW.v1.0.G020451, HL.SW.v1.0.G020496, HL.SW.v1.0.G020550, HL.SW.v1.0.G020579, HL.SW.v1.0.G020588, HL.SW.v1.0.G020601, HL.SW.v1.0.G020625, HL.SW.v1.0.G020635, HL.SW.v1.0.G020650, HL.SW.v1.0.G020657, HL.SW.v1.0.G020672, HL.SW.v1.0.G020684, HL.SW.v1.0.G020704, HL.SW.v1.0.G020717, HL.SW.v1.0.G020721, HL.SW.v1.0.G020739, HL.SW.v1.0.G020740, HL.SW.v1.0.G020745, HL.SW.v1.0.G020758, HL.SW.v1.0.G020774, HL.SW.v1.0.G020778, HL.SW.v1.0.G020801, HL.SW.v1.0.G020808, HL.SW.v1.0.G020813, HL.SW.v1.0.G020828,
HL.SW.v1.0.G020845, HL.SW.v1.0.G020861, HL.SW.v1.0.G020863, HL.SW.v1.0.G020912, HL.SW.v1.0.G020915, HL.SW.v1.0.G020921, HL.SW.v1.0.G020922, HL.SW.v1.0.G020948, HL.SW.v1.0.G020950, HL.SW.v1.0.G020958, HL.SW.v1.0.G020963, HL.SW.v1.0.G020965, HL.SW.v1.0.G020990, HL.SW.v1.0.G020999, HL.SW.v1.0.G021004, HL.SW.v1.0.G021017, HL.SW.v1.0.G021027, HL.SW.v1.0.G021028, HL.SW.v1.0.G021034, HL.SW.v1.0.G021047, HL.SW.v1.0.G021052, HL.SW.v1.0.G021066, HL.SW.v1.0.G021073, HL.SW.v1.0.G021079, HL.SW.v1.0.G021081,
HL.SW.v1.0.G021084, HL.SW.v1.0.G021085, HL.SW.v1.0.G021090, HL.SW.v1.0.G021102, HL.SW.v1.0.G021105, HL.SW.v1.0.G021108, HL.SW.v1.0.G021124, HL.SW.v1.0.G021134, HL.SW.v1.0.G021138, HL.SW.v1.0.G021154, HL.SW.v1.0.G021157, HL.SW.v1.0.G021180, HL.SW.v1.0.G021187, HL.SW.v1.0.G021188, HL.SW.v1.0.G021206, HL.SW.v1.0.G021227, HL.SW.v1.0.G021265, HL.SW.v1.0.G021283, HL.SW.v1.0.G021299, HL.SW.v1.0.G021305, HL.SW.v1.0.G021307, HL.SW.v1.0.G021323, HL.SW.v1.0.G021337, HL.SW.v1.0.G021341, HL.SW.v1.0.G021346,
HL.SW.v1.0.G021347, HL.SW.v1.0.G021359, HL.SW.v1.0.G021366, HL.SW.v1.0.G021367, HL.SW.v1.0.G021378, HL.SW.v1.0.G021386, HL.SW.v1.0.G021396, HL.SW.v1.0.G021411, HL.SW.v1.0.G021425, HL.SW.v1.0.G021445, HL.SW.v1.0.G021459, HL.SW.v1.0.G021461, HL.SW.v1.0.G021494, HL.SW.v1.0.G021496, HL.SW.v1.0.G021525, HL.SW.v1.0.G021544, HL.SW.v1.0.G021550, HL.SW.v1.0.G021563, HL.SW.v1.0.G021569, HL.SW.v1.0.G021571, HL.SW.v1.0.G021575, HL.SW.v1.0.G021580, HL.SW.v1.0.G021595, HL.SW.v1.0.G021604, HL.SW.v1.0.G021606,
HL.SW.v1.0.G021608, HL.SW.v1.0.G021619, HL.SW.v1.0.G021634, HL.SW.v1.0.G021667, HL.SW.v1.0.G021694, HL.SW.v1.0.G021696, HL.SW.v1.0.G021700, HL.SW.v1.0.G021703, HL.SW.v1.0.G021713, HL.SW.v1.0.G021718, HL.SW.v1.0.G021719, HL.SW.v1.0.G021754, HL.SW.v1.0.G021758, HL.SW.v1.0.G021773, HL.SW.v1.0.G021788, HL.SW.v1.0.G021808, HL.SW.v1.0.G021817, HL.SW.v1.0.G021818, HL.SW.v1.0.G021843, HL.SW.v1.0.G021858, HL.SW.v1.0.G021863, HL.SW.v1.0.G021867, HL.SW.v1.0.G021869, HL.SW.v1.0.G021873, HL.SW.v1.0.G021889,
HL.SW.v1.0.G021913, HL.SW.v1.0.G021922, HL.SW.v1.0.G021924, HL.SW.v1.0.G021958, HL.SW.v1.0.G021961, HL.SW.v1.0.G021965, HL.SW.v1.0.G021975, HL.SW.v1.0.G021989, HL.SW.v1.0.G021991, HL.SW.v1.0.G022010, HL.SW.v1.0.G022073, HL.SW.v1.0.G022075, HL.SW.v1.0.G022077, HL.SW.v1.0.G022086, HL.SW.v1.0.G022089, HL.SW.v1.0.G022090, HL.SW.v1.0.G022116, HL.SW.v1.0.G022117, HL.SW.v1.0.G022161, HL.SW.v1.0.G022210, HL.SW.v1.0.G022230, HL.SW.v1.0.G022244, HL.SW.v1.0.G022250, HL.SW.v1.0.G022265, HL.SW.v1.0.G022268,
HL.SW.v1.0.G022269, HL.SW.v1.0.G022289, HL.SW.v1.0.G022294, HL.SW.v1.0.G022340, HL.SW.v1.0.G022344, HL.SW.v1.0.G022354, HL.SW.v1.0.G022376, HL.SW.v1.0.G022378, HL.SW.v1.0.G022384, HL.SW.v1.0.G022423, HL.SW.v1.0.G022469, HL.SW.v1.0.G022505, HL.SW.v1.0.G022508, HL.SW.v1.0.G022518, HL.SW.v1.0.G022522, HL.SW.v1.0.G022523, HL.SW.v1.0.G022536, HL.SW.v1.0.G022541, HL.SW.v1.0.G022552, HL.SW.v1.0.G022571, HL.SW.v1.0.G022588, HL.SW.v1.0.G022602, HL.SW.v1.0.G022611, HL.SW.v1.0.G022624, HL.SW.v1.0.G022625,
HL.SW.v1.0.G022630, HL.SW.v1.0.G022657, HL.SW.v1.0.G022659, HL.SW.v1.0.G022691, HL.SW.v1.0.G022692, HL.SW.v1.0.G022712, HL.SW.v1.0.G022719, HL.SW.v1.0.G022723, HL.SW.v1.0.G022725, HL.SW.v1.0.G022729, HL.SW.v1.0.G022734, HL.SW.v1.0.G022739, HL.SW.v1.0.G022753, HL.SW.v1.0.G022760, HL.SW.v1.0.G022761, HL.SW.v1.0.G022781, HL.SW.v1.0.G022783, HL.SW.v1.0.G022787, HL.SW.v1.0.G022791, HL.SW.v1.0.G022793, HL.SW.v1.0.G022807, HL.SW.v1.0.G022809, HL.SW.v1.0.G022816, HL.SW.v1.0.G022828, HL.SW.v1.0.G022830,
HL.SW.v1.0.G022839, HL.SW.v1.0.G022847, HL.SW.v1.0.G022850, HL.SW.v1.0.G022873, HL.SW.v1.0.G022891, HL.SW.v1.0.G022959, HL.SW.v1.0.G022961, HL.SW.v1.0.G022996, HL.SW.v1.0.G023011, HL.SW.v1.0.G023035, HL.SW.v1.0.G023049, HL.SW.v1.0.G023050, HL.SW.v1.0.G023058, HL.SW.v1.0.G023062, HL.SW.v1.0.G023075, HL.SW.v1.0.G023090, HL.SW.v1.0.G023098, HL.SW.v1.0.G023112, HL.SW.v1.0.G023119, HL.SW.v1.0.G023124, HL.SW.v1.0.G023128, HL.SW.v1.0.G023129, HL.SW.v1.0.G023150, HL.SW.v1.0.G023159, HL.SW.v1.0.G023172,
HL.SW.v1.0.G023175, HL.SW.v1.0.G023186, HL.SW.v1.0.G023205, HL.SW.v1.0.G023216, HL.SW.v1.0.G023223, HL.SW.v1.0.G023227, HL.SW.v1.0.G023235, HL.SW.v1.0.G023256, HL.SW.v1.0.G023296, HL.SW.v1.0.G023299, HL.SW.v1.0.G023309, HL.SW.v1.0.G023318, HL.SW.v1.0.G023322, HL.SW.v1.0.G023323, HL.SW.v1.0.G023331, HL.SW.v1.0.G023332, HL.SW.v1.0.G023344, HL.SW.v1.0.G023414, HL.SW.v1.0.G023442, HL.SW.v1.0.G023464, HL.SW.v1.0.G023469, HL.SW.v1.0.G023474, HL.SW.v1.0.G023484, HL.SW.v1.0.G023494, HL.SW.v1.0.G023500,
HL.SW.v1.0.G023511, HL.SW.v1.0.G023530, HL.SW.v1.0.G023578, HL.SW.v1.0.G023588, HL.SW.v1.0.G023596, HL.SW.v1.0.G023598, HL.SW.v1.0.G023611, HL.SW.v1.0.G023624, HL.SW.v1.0.G023625, HL.SW.v1.0.G023647, HL.SW.v1.0.G023648, HL.SW.v1.0.G023661, HL.SW.v1.0.G023674, HL.SW.v1.0.G023677, HL.SW.v1.0.G023714, HL.SW.v1.0.G023743, HL.SW.v1.0.G023744, HL.SW.v1.0.G023745, HL.SW.v1.0.G023758, HL.SW.v1.0.G023770, HL.SW.v1.0.G023803, HL.SW.v1.0.G023805, HL.SW.v1.0.G023828, HL.SW.v1.0.G023850, HL.SW.v1.0.G023859,
HL.SW.v1.0.G023865, HL.SW.v1.0.G023887, HL.SW.v1.0.G023892, HL.SW.v1.0.G023894, HL.SW.v1.0.G023909, HL.SW.v1.0.G023920, HL.SW.v1.0.G023923, HL.SW.v1.0.G023935, HL.SW.v1.0.G023952, HL.SW.v1.0.G023966, HL.SW.v1.0.G024016, HL.SW.v1.0.G024024, HL.SW.v1.0.G024027, HL.SW.v1.0.G024033, HL.SW.v1.0.G024064, HL.SW.v1.0.G024086, HL.SW.v1.0.G024087, HL.SW.v1.0.G024104, HL.SW.v1.0.G024154, HL.SW.v1.0.G024160, HL.SW.v1.0.G024165, HL.SW.v1.0.G024184, HL.SW.v1.0.G024191, HL.SW.v1.0.G024215, HL.SW.v1.0.G024223,
HL.SW.v1.0.G024228, HL.SW.v1.0.G024236, HL.SW.v1.0.G024254, HL.SW.v1.0.G024273, HL.SW.v1.0.G024277, HL.SW.v1.0.G024278, HL.SW.v1.0.G024288, HL.SW.v1.0.G024300, HL.SW.v1.0.G024312, HL.SW.v1.0.G024328, HL.SW.v1.0.G024329, HL.SW.v1.0.G024330, HL.SW.v1.0.G024333, HL.SW.v1.0.G024349, HL.SW.v1.0.G024355, HL.SW.v1.0.G024358, HL.SW.v1.0.G024377, HL.SW.v1.0.G024379, HL.SW.v1.0.G024398, HL.SW.v1.0.G024399, HL.SW.v1.0.G024424, HL.SW.v1.0.G024430, HL.SW.v1.0.G024469, HL.SW.v1.0.G024471, HL.SW.v1.0.G024476,
HL.SW.v1.0.G024484, HL.SW.v1.0.G024500, HL.SW.v1.0.G024510, HL.SW.v1.0.G024515, HL.SW.v1.0.G024523, HL.SW.v1.0.G024584, HL.SW.v1.0.G024587, HL.SW.v1.0.G024609, HL.SW.v1.0.G024628, HL.SW.v1.0.G024634, HL.SW.v1.0.G024654, HL.SW.v1.0.G024662, HL.SW.v1.0.G024671, HL.SW.v1.0.G024672, HL.SW.v1.0.G024678, HL.SW.v1.0.G024687, HL.SW.v1.0.G024689, HL.SW.v1.0.G024690, HL.SW.v1.0.G024764, HL.SW.v1.0.G024768, HL.SW.v1.0.G024773, HL.SW.v1.0.G024823, HL.SW.v1.0.G024825, HL.SW.v1.0.G024851, HL.SW.v1.0.G024883,
HL.SW.v1.0.G024886, HL.SW.v1.0.G024912, HL.SW.v1.0.G024932, HL.SW.v1.0.G024963, HL.SW.v1.0.G024968, HL.SW.v1.0.G024977, HL.SW.v1.0.G024987, HL.SW.v1.0.G025026, HL.SW.v1.0.G025031, HL.SW.v1.0.G025040, HL.SW.v1.0.G025055, HL.SW.v1.0.G025078, HL.SW.v1.0.G025089, HL.SW.v1.0.G025094, HL.SW.v1.0.G025097, HL.SW.v1.0.G025118, HL.SW.v1.0.G025131, HL.SW.v1.0.G025139, HL.SW.v1.0.G025140, HL.SW.v1.0.G025146, HL.SW.v1.0.G025148, HL.SW.v1.0.G025149, HL.SW.v1.0.G025159, HL.SW.v1.0.G025166, HL.SW.v1.0.G025169,
HL.SW.v1.0.G025183, HL.SW.v1.0.G025197, HL.SW.v1.0.G025207, HL.SW.v1.0.G025215, HL.SW.v1.0.G025221, HL.SW.v1.0.G025222, HL.SW.v1.0.G025238, HL.SW.v1.0.G025239, HL.SW.v1.0.G025247, HL.SW.v1.0.G025252, HL.SW.v1.0.G025258, HL.SW.v1.0.G025267, HL.SW.v1.0.G025270, HL.SW.v1.0.G025295, HL.SW.v1.0.G025299, HL.SW.v1.0.G025300, HL.SW.v1.0.G025308, HL.SW.v1.0.G025350, HL.SW.v1.0.G025374, HL.SW.v1.0.G025380, HL.SW.v1.0.G025385, HL.SW.v1.0.G025386, HL.SW.v1.0.G025398, HL.SW.v1.0.G025413, HL.SW.v1.0.G025420,
HL.SW.v1.0.G025440, HL.SW.v1.0.G025443, HL.SW.v1.0.G025446, HL.SW.v1.0.G025447, HL.SW.v1.0.G025454, HL.SW.v1.0.G025473, HL.SW.v1.0.G025475, HL.SW.v1.0.G025512, HL.SW.v1.0.G025514, HL.SW.v1.0.G025516, HL.SW.v1.0.G025527, HL.SW.v1.0.G025531, HL.SW.v1.0.G025540, HL.SW.v1.0.G025548, HL.SW.v1.0.G025549, HL.SW.v1.0.G025557, HL.SW.v1.0.G025558, HL.SW.v1.0.G025561, HL.SW.v1.0.G025562, HL.SW.v1.0.G025599, HL.SW.v1.0.G025603, HL.SW.v1.0.G025604, HL.SW.v1.0.G025621, HL.SW.v1.0.G025631, HL.SW.v1.0.G025640,
HL.SW.v1.0.G025641, HL.SW.v1.0.G025648, HL.SW.v1.0.G025655, HL.SW.v1.0.G025662, HL.SW.v1.0.G025670, HL.SW.v1.0.G025674, HL.SW.v1.0.G025680, HL.SW.v1.0.G025687, HL.SW.v1.0.G025694, HL.SW.v1.0.G025695, HL.SW.v1.0.G025697, HL.SW.v1.0.G025708, HL.SW.v1.0.G025716, HL.SW.v1.0.G025717, HL.SW.v1.0.G025722, HL.SW.v1.0.G025729, HL.SW.v1.0.G025735, HL.SW.v1.0.G025739, HL.SW.v1.0.G025746, HL.SW.v1.0.G025749, HL.SW.v1.0.G025757, HL.SW.v1.0.G025765, HL.SW.v1.0.G025768, HL.SW.v1.0.G025776, HL.SW.v1.0.G025780,
HL.SW.v1.0.G025792, HL.SW.v1.0.G025794, HL.SW.v1.0.G025800, HL.SW.v1.0.G025807, HL.SW.v1.0.G025840, HL.SW.v1.0.G025843, HL.SW.v1.0.G025874, HL.SW.v1.0.G025885, HL.SW.v1.0.G025898, HL.SW.v1.0.G025900, HL.SW.v1.0.G025908, HL.SW.v1.0.G025944, HL.SW.v1.0.G025946, HL.SW.v1.0.G025954, HL.SW.v1.0.G025967, HL.SW.v1.0.G025971, HL.SW.v1.0.G025979, HL.SW.v1.0.G025985, HL.SW.v1.0.G025991, HL.SW.v1.0.G025997, HL.SW.v1.0.G026006, HL.SW.v1.0.G026024, HL.SW.v1.0.G026035, HL.SW.v1.0.G026072, HL.SW.v1.0.G026097,
HL.SW.v1.0.G026119, HL.SW.v1.0.G026123, HL.SW.v1.0.G026130, HL.SW.v1.0.G026131, HL.SW.v1.0.G026143, HL.SW.v1.0.G026163, HL.SW.v1.0.G026167, HL.SW.v1.0.G026179, HL.SW.v1.0.G026209, HL.SW.v1.0.G026218, HL.SW.v1.0.G026233, HL.SW.v1.0.G026238, HL.SW.v1.0.G026240, HL.SW.v1.0.G026243, HL.SW.v1.0.G026258, HL.SW.v1.0.G026268, HL.SW.v1.0.G026294, HL.SW.v1.0.G026300, HL.SW.v1.0.G026311, HL.SW.v1.0.G026314, HL.SW.v1.0.G026315, HL.SW.v1.0.G026323, HL.SW.v1.0.G026349, HL.SW.v1.0.G026363, HL.SW.v1.0.G026379,
HL.SW.v1.0.G026385, HL.SW.v1.0.G026399, HL.SW.v1.0.G026416, HL.SW.v1.0.G026421, HL.SW.v1.0.G026437, HL.SW.v1.0.G026449, HL.SW.v1.0.G026484, HL.SW.v1.0.G026519, HL.SW.v1.0.G026537, HL.SW.v1.0.G026546, HL.SW.v1.0.G026548, HL.SW.v1.0.G026564, HL.SW.v1.0.G026568, HL.SW.v1.0.G026573, HL.SW.v1.0.G026575, HL.SW.v1.0.G026590, HL.SW.v1.0.G026593, HL.SW.v1.0.G026597, HL.SW.v1.0.G026611, HL.SW.v1.0.G026614, HL.SW.v1.0.G026623, HL.SW.v1.0.G026651, HL.SW.v1.0.G026655, HL.SW.v1.0.G026660, HL.SW.v1.0.G026662,
HL.SW.v1.0.G026687, HL.SW.v1.0.G026688, HL.SW.v1.0.G026693, HL.SW.v1.0.G026710, HL.SW.v1.0.G026718, HL.SW.v1.0.G026740, HL.SW.v1.0.G026749, HL.SW.v1.0.G026790, HL.SW.v1.0.G026792, HL.SW.v1.0.G026796, HL.SW.v1.0.G026831, HL.SW.v1.0.G026847, HL.SW.v1.0.G026853, HL.SW.v1.0.G026877, HL.SW.v1.0.G026878, HL.SW.v1.0.G026880, HL.SW.v1.0.G026881, HL.SW.v1.0.G026898, HL.SW.v1.0.G026906, HL.SW.v1.0.G026915, HL.SW.v1.0.G026917, HL.SW.v1.0.G026946, HL.SW.v1.0.G026947, HL.SW.v1.0.G026957, HL.SW.v1.0.G026962,
HL.SW.v1.0.G026969, HL.SW.v1.0.G026983, HL.SW.v1.0.G026984, HL.SW.v1.0.G026988, HL.SW.v1.0.G026992, HL.SW.v1.0.G026994, HL.SW.v1.0.G027015, HL.SW.v1.0.G027021, HL.SW.v1.0.G027025, HL.SW.v1.0.G027028, HL.SW.v1.0.G027037, HL.SW.v1.0.G027052, HL.SW.v1.0.G027068, HL.SW.v1.0.G027108, HL.SW.v1.0.G027110, HL.SW.v1.0.G027118, HL.SW.v1.0.G027140, HL.SW.v1.0.G027147, HL.SW.v1.0.G027160, HL.SW.v1.0.G027165, HL.SW.v1.0.G027172, HL.SW.v1.0.G027204, HL.SW.v1.0.G027221, HL.SW.v1.0.G027237, HL.SW.v1.0.G027242,
HL.SW.v1.0.G027267, HL.SW.v1.0.G027268, HL.SW.v1.0.G027269, HL.SW.v1.0.G027270, HL.SW.v1.0.G027295, HL.SW.v1.0.G027329, HL.SW.v1.0.G027343, HL.SW.v1.0.G027344, HL.SW.v1.0.G027345, HL.SW.v1.0.G027365, HL.SW.v1.0.G027392, HL.SW.v1.0.G027399, HL.SW.v1.0.G027402, HL.SW.v1.0.G027413, HL.SW.v1.0.G027425, HL.SW.v1.0.G027430, HL.SW.v1.0.G027461, HL.SW.v1.0.G027476, HL.SW.v1.0.G027489, HL.SW.v1.0.G027492, HL.SW.v1.0.G027493, HL.SW.v1.0.G027503, HL.SW.v1.0.G027508, HL.SW.v1.0.G027517, HL.SW.v1.0.G027532,
HL.SW.v1.0.G027536, HL.SW.v1.0.G027538, HL.SW.v1.0.G027549, HL.SW.v1.0.G027558, HL.SW.v1.0.G027561, HL.SW.v1.0.G027579, HL.SW.v1.0.G027581, HL.SW.v1.0.G027607, HL.SW.v1.0.G027619, HL.SW.v1.0.G027621, HL.SW.v1.0.G027627, HL.SW.v1.0.G027632, HL.SW.v1.0.G027641, HL.SW.v1.0.G027654, HL.SW.v1.0.G027659, HL.SW.v1.0.G027679, HL.SW.v1.0.G027703, HL.SW.v1.0.G027718, HL.SW.v1.0.G027722, HL.SW.v1.0.G027723, HL.SW.v1.0.G027731, HL.SW.v1.0.G027736, HL.SW.v1.0.G027741, HL.SW.v1.0.G027768, HL.SW.v1.0.G027780,
HL.SW.v1.0.G027781, HL.SW.v1.0.G027793, HL.SW.v1.0.G027794, HL.SW.v1.0.G027800, HL.SW.v1.0.G027802, HL.SW.v1.0.G027804, HL.SW.v1.0.G027806, HL.SW.v1.0.G027825, HL.SW.v1.0.G027826, HL.SW.v1.0.G027851, HL.SW.v1.0.G027866, HL.SW.v1.0.G027891, HL.SW.v1.0.G027903, HL.SW.v1.0.G027905, HL.SW.v1.0.G027906, HL.SW.v1.0.G027908, HL.SW.v1.0.G027913, HL.SW.v1.0.G027924, HL.SW.v1.0.G027933, HL.SW.v1.0.G027934, HL.SW.v1.0.G027949, HL.SW.v1.0.G027967, HL.SW.v1.0.G027975, HL.SW.v1.0.G027987, HL.SW.v1.0.G027994,
HL.SW.v1.0.G028017, HL.SW.v1.0.G028020, HL.SW.v1.0.G028042, HL.SW.v1.0.G028043, HL.SW.v1.0.G028060, HL.SW.v1.0.G028063, HL.SW.v1.0.G028096, HL.SW.v1.0.G028111, HL.SW.v1.0.G028165, HL.SW.v1.0.G028176, HL.SW.v1.0.G028202, HL.SW.v1.0.G028219, HL.SW.v1.0.G028220, HL.SW.v1.0.G028223, HL.SW.v1.0.G028224, HL.SW.v1.0.G028225, HL.SW.v1.0.G028234, HL.SW.v1.0.G028241, HL.SW.v1.0.G028245, HL.SW.v1.0.G028247, HL.SW.v1.0.G028251, HL.SW.v1.0.G028275, HL.SW.v1.0.G028284, HL.SW.v1.0.G028312, HL.SW.v1.0.G028326,
HL.SW.v1.0.G028340, HL.SW.v1.0.G028345, HL.SW.v1.0.G028350, HL.SW.v1.0.G028353, HL.SW.v1.0.G028354, HL.SW.v1.0.G028369, HL.SW.v1.0.G028378, HL.SW.v1.0.G028381, HL.SW.v1.0.G028389, HL.SW.v1.0.G028404, HL.SW.v1.0.G028410, HL.SW.v1.0.G028422, HL.SW.v1.0.G028455, HL.SW.v1.0.G028456, HL.SW.v1.0.G028468, HL.SW.v1.0.G028476, HL.SW.v1.0.G028482, HL.SW.v1.0.G028489, HL.SW.v1.0.G028490, HL.SW.v1.0.G028496, HL.SW.v1.0.G028497, HL.SW.v1.0.G028561, HL.SW.v1.0.G028570, HL.SW.v1.0.G028584, HL.SW.v1.0.G028585,
HL.SW.v1.0.G028587, HL.SW.v1.0.G028589, HL.SW.v1.0.G028592, HL.SW.v1.0.G028595, HL.SW.v1.0.G028597, HL.SW.v1.0.G028598, HL.SW.v1.0.G028604, HL.SW.v1.0.G028606, HL.SW.v1.0.G028611, HL.SW.v1.0.G028625, HL.SW.v1.0.G028635, HL.SW.v1.0.G028644, HL.SW.v1.0.G028664, HL.SW.v1.0.G028671, HL.SW.v1.0.G028686, HL.SW.v1.0.G028733, HL.SW.v1.0.G028737, HL.SW.v1.0.G028739, HL.SW.v1.0.G028753, HL.SW.v1.0.G028756, HL.SW.v1.0.G028765, HL.SW.v1.0.G028783, HL.SW.v1.0.G028819, HL.SW.v1.0.G028820, HL.SW.v1.0.G028827,
HL.SW.v1.0.G028858, HL.SW.v1.0.G028871, HL.SW.v1.0.G028872, HL.SW.v1.0.G028901, HL.SW.v1.0.G028918, HL.SW.v1.0.G028919, HL.SW.v1.0.G028938, HL.SW.v1.0.G028966, HL.SW.v1.0.G028985, HL.SW.v1.0.G029000, HL.SW.v1.0.G029002, HL.SW.v1.0.G029009, HL.SW.v1.0.G029017, HL.SW.v1.0.G029026, HL.SW.v1.0.G029062, HL.SW.v1.0.G029064, HL.SW.v1.0.G029080, HL.SW.v1.0.G029088, HL.SW.v1.0.G029089, HL.SW.v1.0.G029095, HL.SW.v1.0.G029113, HL.SW.v1.0.G029127, HL.SW.v1.0.G029137, HL.SW.v1.0.G029163, HL.SW.v1.0.G029185,
HL.SW.v1.0.G029194, HL.SW.v1.0.G029211, HL.SW.v1.0.G029225, HL.SW.v1.0.G029238, HL.SW.v1.0.G029239, HL.SW.v1.0.G029249, HL.SW.v1.0.G029306, HL.SW.v1.0.G029309, HL.SW.v1.0.G029314, HL.SW.v1.0.G029315, HL.SW.v1.0.G029328, HL.SW.v1.0.G029331, HL.SW.v1.0.G029339, HL.SW.v1.0.G029384, HL.SW.v1.0.G029411, HL.SW.v1.0.G029417, HL.SW.v1.0.G029433, HL.SW.v1.0.G029438, HL.SW.v1.0.G029442, HL.SW.v1.0.G029470, HL.SW.v1.0.G029482, HL.SW.v1.0.G029492, HL.SW.v1.0.G029521, HL.SW.v1.0.G029542, HL.SW.v1.0.G029543,
HL.SW.v1.0.G029550, HL.SW.v1.0.G029551, HL.SW.v1.0.G029578, HL.SW.v1.0.G029597, HL.SW.v1.0.G029612, HL.SW.v1.0.G029613, HL.SW.v1.0.G029620, HL.SW.v1.0.G029624, HL.SW.v1.0.G029627, HL.SW.v1.0.G029630, HL.SW.v1.0.G029671, HL.SW.v1.0.G029678, HL.SW.v1.0.G029679, HL.SW.v1.0.G029689, HL.SW.v1.0.G029702, HL.SW.v1.0.G029705, HL.SW.v1.0.G029718, HL.SW.v1.0.G029732, HL.SW.v1.0.G029734, HL.SW.v1.0.G029736, HL.SW.v1.0.G029745, HL.SW.v1.0.G029747, HL.SW.v1.0.G029754, HL.SW.v1.0.G029755, HL.SW.v1.0.G029758,
HL.SW.v1.0.G029775, HL.SW.v1.0.G029803, HL.SW.v1.0.G029809, HL.SW.v1.0.G029818, HL.SW.v1.0.G029823, HL.SW.v1.0.G029835, HL.SW.v1.0.G029855, HL.SW.v1.0.G029858, HL.SW.v1.0.G029860, HL.SW.v1.0.G029879, HL.SW.v1.0.G029888, HL.SW.v1.0.G029895, HL.SW.v1.0.G029910, HL.SW.v1.0.G029912, HL.SW.v1.0.G029964, HL.SW.v1.0.G029973, HL.SW.v1.0.G029981, HL.SW.v1.0.G029999, HL.SW.v1.0.G030041, HL.SW.v1.0.G030047, HL.SW.v1.0.G030049, HL.SW.v1.0.G030052, HL.SW.v1.0.G030071, HL.SW.v1.0.G030089, HL.SW.v1.0.G030138,
HL.SW.v1.0.G030157, HL.SW.v1.0.G030206, HL.SW.v1.0.G030207, HL.SW.v1.0.G030208, HL.SW.v1.0.G030219, HL.SW.v1.0.G030231, HL.SW.v1.0.G030281, HL.SW.v1.0.G030318, HL.SW.v1.0.G030327, HL.SW.v1.0.G030329, HL.SW.v1.0.G030359, HL.SW.v1.0.G030381, HL.SW.v1.0.G030385, HL.SW.v1.0.G030443, HL.SW.v1.0.G030501, HL.SW.v1.0.G030509, HL.SW.v1.0.G030524, HL.SW.v1.0.G030527, HL.SW.v1.0.G030540, HL.SW.v1.0.G030552, HL.SW.v1.0.G030561, HL.SW.v1.0.G030565, HL.SW.v1.0.G030605, HL.SW.v1.0.G030614, HL.SW.v1.0.G030670,
HL.SW.v1.0.G030711, HL.SW.v1.0.G030713, HL.SW.v1.0.G030745, HL.SW.v1.0.G030764, HL.SW.v1.0.G030769, HL.SW.v1.0.G030772, HL.SW.v1.0.G030780, HL.SW.v1.0.G030785, HL.SW.v1.0.G030799, HL.SW.v1.0.G030801, HL.SW.v1.0.G030805, HL.SW.v1.0.G030810, HL.SW.v1.0.G030812, HL.SW.v1.0.G030813, HL.SW.v1.0.G030816, HL.SW.v1.0.G030821, HL.SW.v1.0.G030833, HL.SW.v1.0.G030841, HL.SW.v1.0.G030868, HL.SW.v1.0.G030941, HL.SW.v1.0.G030978, HL.SW.v1.0.G030992, HL.SW.v1.0.G031012, HL.SW.v1.0.G031015, HL.SW.v1.0.G031016,
HL.SW.v1.0.G031034, HL.SW.v1.0.G031059, HL.SW.v1.0.G031086, HL.SW.v1.0.G031091, HL.SW.v1.0.G031099, HL.SW.v1.0.G031105, HL.SW.v1.0.G031107, HL.SW.v1.0.G031127, HL.SW.v1.0.G031144, HL.SW.v1.0.G031145, HL.SW.v1.0.G031148, HL.SW.v1.0.G031165, HL.SW.v1.0.G031177, HL.SW.v1.0.G031180, HL.SW.v1.0.G031189, HL.SW.v1.0.G031203, HL.SW.v1.0.G031209, HL.SW.v1.0.G031212, HL.SW.v1.0.G031223, HL.SW.v1.0.G031224, HL.SW.v1.0.G031228, HL.SW.v1.0.G031229, HL.SW.v1.0.G031233, HL.SW.v1.0.G031243, HL.SW.v1.0.G031246,
HL.SW.v1.0.G031253, HL.SW.v1.0.G031255, HL.SW.v1.0.G031263, HL.SW.v1.0.G031270, HL.SW.v1.0.G031276, HL.SW.v1.0.G031279, HL.SW.v1.0.G031282, HL.SW.v1.0.G031294, HL.SW.v1.0.G031318, HL.SW.v1.0.G031331, HL.SW.v1.0.G031376, HL.SW.v1.0.G031377, HL.SW.v1.0.G031378, HL.SW.v1.0.G031397, HL.SW.v1.0.G031400, HL.SW.v1.0.G031408, HL.SW.v1.0.G031410, HL.SW.v1.0.G031426, HL.SW.v1.0.G031444, HL.SW.v1.0.G031453, HL.SW.v1.0.G031455, HL.SW.v1.0.G031474, HL.SW.v1.0.G031484, HL.SW.v1.0.G031486, HL.SW.v1.0.G031499,
HL.SW.v1.0.G031511, HL.SW.v1.0.G031513, HL.SW.v1.0.G031518, HL.SW.v1.0.G031526, HL.SW.v1.0.G031531, HL.SW.v1.0.G031542, HL.SW.v1.0.G031549, HL.SW.v1.0.G031579, HL.SW.v1.0.G031584, HL.SW.v1.0.G031603, HL.SW.v1.0.G031613, HL.SW.v1.0.G031632, HL.SW.v1.0.G031635, HL.SW.v1.0.G031639, HL.SW.v1.0.G031650, HL.SW.v1.0.G031681, HL.SW.v1.0.G031685, HL.SW.v1.0.G031686, HL.SW.v1.0.G031688, HL.SW.v1.0.G031694, HL.SW.v1.0.G031697, HL.SW.v1.0.G031716, HL.SW.v1.0.G031724, HL.SW.v1.0.G031725, HL.SW.v1.0.G031726
